MapMan bin: Redox homeostasis > glutathione-based redox regulation > glutathione S-transferase activities > class tau glutathione S-transferase
Species: Actinidia chinensis
Database: MapMan bin assignment (PLAZA 5.0)
Identifier: 10.3.3.3
Parent bin: Redox homeostasis > glutathione-based redox regulation > glutathione S-transferase activities

Genes assigned to this bin (8):
Actinidia07894 Actinidia12837 Actinidia13990 Actinidia17743 Actinidia19849 Actinidia20598 Actinidia21489 Actinidia23162
